AGORA2 Adlercreutzia muris DSM 29508: Vitamin B6 metabolism
Organism: Adlercreutzia muris DSM 29508
7 reactions and 5 genes.

reaction | equation | compartment | EC | gene rule | PMID
Erythrose 4-phosphate dehydrogenase | D-Erythrose 4-phosphate + H2O + NAD+ <=> 4-Phospho-D-erythronate + 2 H+ + NADH | cytosol | 1.2.1.72 | Adlercreutzia_muris_DSM_29508.RAST.CDS.662 | -
Pyridoxine biosynthesis glutamine amidotransferase | Glyceraldehyde 3-phosphate + L-glutamine + D-ribulose 5-phosphate(2-) => L-glutamate + 3 H2O + H+ + phosphate + Pyridoxal 5-phosphate | cytosol | 2.4.2.- | - | -
O-Phospho-4-hydroxy-L-threonine:2-oxoglutarate aminotransferase | L-glutamate + 2-Oxo-3-hydroxy-4-phosphobutanoate <=> 2-Oxoglutarate + O-Phospho-4-hydroxy-L-threonine | cytosol | 2.6.1.52 | Adlercreutzia_muris_DSM_29508.RAST.CDS.686 | -
4-Hydroxy-L-threonine synthase | H2O + O-Phospho-4-hydroxy-L-threonine => 4-Hydroxy-L-threonine + phosphate | cytosol | 4.2.3.1 | Adlercreutzia_muris_DSM_29508.RAST.CDS.1075 | -
Pyridoxamine Kinase | ATP + Pyridoxamine => ADP + H+ + Pyridoxamine 5-phosphate | cytosol | 2.7.1.35 | Adlercreutzia_muris_DSM_29508.RAST.CDS.571 or Adlercreutzia_muris_DSM_29508.RAST.CDS.891 | -
Pyridoxal Kinase | ATP + Pyridoxal => ADP + H+ + Pyridoxal 5-phosphate | cytosol | 2.7.1.35 | Adlercreutzia_muris_DSM_29508.RAST.CDS.571 or Adlercreutzia_muris_DSM_29508.RAST.CDS.891 | -
Pyridoxine Kinase | ATP + Pyridoxine => ADP + H+ + Pyridoxine 5-phosphate | cytosol | 2.7.1.35 | Adlercreutzia_muris_DSM_29508.RAST.CDS.571 or Adlercreutzia_muris_DSM_29508.RAST.CDS.891 | -